Organism: Raphanus raphanistrum
Source: PlantRegMap (part 1 of 2)
Method: promoter scan with the factor's binding motif, no further support

Genes with the motif in their promoter (2917):
RrC2090_p5 RrC9585_p1 RrC31936_p1 RrC5248_p1 RrC32744_p1 RrC6454_p3 RrC739_p5 RrC5712_p2 RrC13595_p2 RrC1205_p1 RrC9456_p2 RrC230_p1 RrC24124_p1 RrC16992_p1 RrC448_p8 RrC1580_p4 RrC487_p4 RrC13658_p1 RrC6851_p1 RrC7167_p2 RrC127_p2 RrC4505_p2 RrC3906_p3 RrC8983_p2 RrC2587_p3
RrC807_p3 RrC14992_p1 RrC4498_p1 RrC1020_p4 RrC5881_p2 RrC1113_p4 RrC5999_p1 RrC304_p3 RrC3666_p4 RrC1206_p3 RrC4468_p3 RrC4834_p4 RrC14570_p1 RrC356_p2 RrC3548_p1 RrC1048_p3 RrC11449_p2 RrC332_p3 RrC3973_p1 RrC3458_p2 RrC9752_p2 RrC7765_p2 RrC13862_p2 RrC12396_p2 RrC10882_p1
RrC801_p6 RrC11388_p1 RrC21561_p1 RrC8255_p1 RrC24707_p1 RrC6160_p2 RrC20864_p1 RrC964_p1 RrC602_p4 RrC1750_p1 RrC12106_p2 RrC12661_p1 RrC10551_p1 RrC1379_p2 RrC1479_p1 RrC8057_p2 RrC1318_p3 RrC14686_p1 RrC965_p4 RrC1856_p1 RrC2691_p1 RrC1708_p3 RrC979_p1 RrC2458_p3 RrC42588_p1
RrC10185_p2 RrC11028_p1 RrC5159_p1 RrC4834_p2 RrC467_p4 RrC3933_p2 RrC465_p7 RrC7248_p2 RrC26050_p1 RrC49599_p1 RrC2093_p3 RrC9285_p2 RrC15406_p1 RrC126_p1 RrC86_p15 RrC1439_p1 RrC10550_p1 RrC364_p4 RrC5281_p1 RrC10971_p2 RrC1200_p7 RrC8188_p2 RrC9847_p1 RrC1171_p1 RrC685_p6
RrC20870_p1 RrC7031_p1 RrC24282_p1 RrC6065_p2 RrC340_p10 RrC14_p15 RrC5540_p4 RrC41836_p1 RrC1042_p2 RrC19435_p2 RrC7542_p2 RrC41194_p1 RrC2009_p3 RrC11096_p1 RrC321_p4 RrC4628_p3 RrC2426_p1 RrC12904_p1 RrC9124_p2 RrC1196_p4 RrC455_p7 RrC14652_p1 RrC1642_p2 RrC23_p13 RrC8351_p3
RrC18922_p1 RrC9774_p2 RrC341_p3 RrC5793_p3 RrC15312_p1 RrC27448_p1 RrC3389_p2 RrC724_p3 RrC21076_p1 RrC774_p4 RrC4119_p2 RrC1635_p2 RrC121_p6 RrC4279_p3 RrC1950_p2 RrC11491_p1 RrC12510_p3 RrC17356_p1 RrC8663_p1 RrC18639_p1 RrC721_p3 RrC2856_p5 RrC1686_p3 RrC2650_p4 RrC111_p1
RrC1311_p3 RrC969_p2 RrC1360_p2 RrC6968_p2 RrC6416_p1 RrC1421_p2 RrC10770_p1 RrC15452_p2 RrC586_p2 RrC1147_p2 RrC14195_p1 RrC2823_p4 RrC918_p4 RrC5510_p2 RrC5312_p1 RrC5670_p3 RrC6265_p1 RrC583_p2 RrC928_p4 RrC4457_p1 RrC4649_p2 RrC17951_p2 RrC9413_p1 RrC313_p12 RrC418_p4
RrC482_p4 RrC1282_p6 RrC355_p4 RrC764_p7 RrC5759_p1 RrC9145_p1 RrC413_p7 RrC2458_p6 RrC19054_p1 RrC944_p8 RrC1_p12 RrC5925_p1 RrC3796_p4 RrC13067_p1 RrC159_p4 RrC8058_p1 RrC5721_p3 RrC125_p8 RrC46182_p1 RrC3715_p4 RrC13667_p1 RrC34301_p1 RrC24234_p1 RrC4549_p2 RrC5599_p1
RrC1035_p3 RrC2112_p5 RrC481_p7 RrC5725_p1 RrC17074_p1 RrC682_p2 RrC2818_p2 RrC3059_p1 RrC7921_p1 RrC793_p3 RrC14849_p1 RrC4934_p2 RrC8634_p1 RrC20849_p1 RrC11311_p1 RrC14960_p1 RrC700_p6 RrC8898_p1 RrC2298_p2 RrC12070_p1 RrC11325_p1 RrC39_p6 RrC4350_p2 RrC11043_p2 RrC2663_p1
RrC3672_p4 RrC657_p2 RrC188_p7 RrC6798_p4 RrC4896_p1 RrC12540_p2 RrC7982_p1 RrC28316_p1 RrC7_p9 RrC4558_p3 RrC3646_p2 RrC332_p1 RrC7312_p1 RrC23751_p1 RrC8205_p1 RrC421_p9 RrC523_p5 RrC5504_p1 RrC391_p7 RrC1826_p3 RrC14542_p1 RrC3097_p3 RrC328_p1 RrC14970_p1 RrC2788_p3
RrC5028_p1 RrC6840_p2 RrC1654_p3 RrC2137_p4 RrC4286_p1 RrC8574_p1 RrC1103_p2 RrC937_p10 RrC1099_p5 RrC2215_p3 RrC33157_p1 RrC4382_p5 RrC1535_p2 RrC19766_p1 RrC808_p3 RrC538_p4 RrC1633_p3 RrC10253_p1 RrC21704_p1 RrC6267_p1 RrC5595_p1 RrC40_p7 RrC6098_p3 RrC83_p11 RrC17951_p1
RrC1168_p1 RrC2952_p1 RrC1020_p2 RrC1228_p2 RrC23369_p1 RrC1352_p2 RrC30642_p1 RrC89_p10 RrC7899_p1 RrC671_p3 RrC24659_p1 RrC1827_p5 RrC55_p4 RrC46022_p1 RrC2075_p3 RrC845_p5 RrC24424_p1 RrC21224_p2 RrC17083_p1 RrC6456_p2 RrC4869_p2 RrC17259_p3 RrC4356_p1 RrC6153_p1 RrC484_p4
RrC3813_p4 RrC10044_p2 RrC4130_p2 RrC3910_p2 RrC2528_p2 RrC29837_p1 RrC269_p2 RrC5823_p1 RrC971_p1 RrC252_p3 RrC2877_p1 RrC31273_p1 RrC19229_p1 RrC1018_p4 RrC8206_p2 RrC4741_p3 RrC17325_p2 RrC574_p2 RrC3270_p2 RrC2403_p3 RrC1093_p3 RrC12742_p1 RrC10896_p2 RrC18_p2 RrC2148_p2
RrC1088_p1 RrC2432_p1 RrC7326_p1 RrC1915_p1 RrC18862_p1 RrC3435_p2 RrC14426_p1 RrC15928_p1 RrC645_p1 RrC2894_p4 RrC9235_p1 RrC23107_p1 RrC126_p5 RrC4910_p3 RrC16312_p1 RrC376_p4 RrC8594_p1 RrC5255_p3 RrC666_p2 RrC22509_p1 RrC2964_p2 RrC1192_p2 RrC31307_p1 RrC5349_p1 RrC2364_p3
RrC27157_p1 RrC3643_p1 RrC15910_p1 RrC16149_p1 RrC5274_p2 RrC9048_p1 RrC3702_p1 RrC368_p2 RrC10599_p1 RrC525_p4 RrC2646_p1 RrC547_p1 RrC24145_p1 RrC147_p9 RrC13_p6 RrC28672_p1 RrC9_p7 RrC14168_p2 RrC9426_p1 RrC3771_p1 RrC4780_p1 RrC11872_p2 RrC15962_p1 RrC1086_p2 RrC1620_p4
RrC5988_p3 RrC6884_p1 RrC847_p5 RrC135_p5 RrC2032_p1 RrC14358_p1 RrC1981_p5 RrC4488_p2 RrC4812_p3 RrC9883_p1 RrC1516_p6 RrC174_p6 RrC2763_p4 RrC23776_p1 RrC7520_p1 RrC3924_p1 RrC10408_p1 RrC8807_p1 RrC375_p4 RrC54988_p1 RrC16086_p1 RrC585_p4 RrC8503_p1 RrC1883_p2 RrC3615_p1
RrC11281_p1 RrC370_p2 RrC919_p1 RrC1953_p3 RrC1007_p4 RrC5783_p1 RrC1005_p2 RrC2783_p2 RrC54385_p1 RrC22_p2 RrC1660_p5 RrC5792_p2 RrC238_p4 RrC22202_p1 RrC2931_p2 RrC143_p4 RrC41997_p1 RrC1299_p4 RrC2589_p2 RrC7255_p3 RrC20069_p1 RrC1852_p4 RrC12888_p2 RrC2220_p1 RrC102_p12
RrC8805_p2 RrC5604_p1 RrC726_p1 RrC6478_p2 RrC1789_p6 RrC250_p3 RrC9718_p2 RrC4382_p1 RrC1822_p3 RrC458_p6 RrC21826_p1 RrC797_p4 RrC5611_p1 RrC19800_p2 RrC3908_p6 RrC9054_p1 RrC6259_p2 RrC17712_p1 RrC10528_p1 RrC4193_p3 RrC9695_p3 RrC2199_p1 RrC372_p7 RrC17244_p1 RrC2413_p3
RrC8329_p1 RrC713_p4 RrC12146_p2 RrC28388_p1 RrC14309_p1 RrC3097_p2 RrC11446_p1 RrC3695_p1 RrC22732_p1 RrC2213_p3 RrC6857_p1 RrC554_p7 RrC1450_p6 RrC18792_p1 RrC48_p16 RrC2289_p1 RrC2287_p3 RrC6013_p2 RrC5837_p3 RrC1198_p5 RrC662_p5 RrC30486_p1 RrC15748_p2 RrC34053_p1 RrC24749_p1
RrC3519_p2 RrC17436_p1 RrC451_p4 RrC2168_p4 RrC28205_p1 RrC3197_p1 RrC5416_p4 RrC687_p4 RrC1200_p5 RrC11947_p2 RrC9736_p1 RrC11248_p1 RrC31026_p1 RrC1044_p2 RrC3891_p1 RrC1093_p1 RrC1472_p4 RrC9242_p1 RrC2864_p2 RrC29972_p1 RrC5820_p3 RrC8030_p2 RrC4309_p1 RrC296_p2 RrC41383_p1
RrC1214_p2 RrC1159_p3 RrC6683_p1 RrC3872_p1 RrC17005_p1 RrC852_p5 RrC329_p2 RrC5419_p1 RrC708_p2 RrC1707_p2 RrC796_p5 RrC2254_p6 RrC429_p1 RrC21973_p1 RrC8779_p2 RrC647_p7 RrC17019_p1 RrC11868_p1 RrC933_p4 RrC213_p9 RrC10626_p2 RrC438_p5 RrC5721_p2 RrC1717_p5 RrC37_p9
RrC4949_p3 RrC1526_p3 RrC13886_p2 RrC80_p14 RrC23764_p1 RrC14626_p1 RrC6004_p1 RrC28999_p1 RrC1245_p1 RrC19606_p1 RrC14458_p1 RrC168_p2 RrC30624_p1 RrC5440_p2 RrC908_p7 RrC22486_p1 RrC2956_p2 RrC29559_p1 RrC4717_p2 RrC1756_p2 RrC10895_p1 RrC5744_p1 RrC4505_p4 RrC2798_p2 RrC32_p9
RrC7531_p2 RrC4958_p5 RrC15_p5 RrC3861_p2 RrC13641_p1 RrC1025_p4 RrC7555_p1 RrC567_p4 RrC506_p7 RrC1445_p2 RrC9067_p2 RrC77_p11 RrC3253_p5 RrC1897_p5 RrC4549_p3 RrC54_p8 RrC52_p7 RrC862_p7 RrC3154_p2 RrC791_p4 RrC12884_p1 RrC169_p10 RrC1769_p1 RrC2452_p4 RrC929_p1
RrC3203_p2 RrC51_p1 RrC5424_p1 RrC8309_p2 RrC1017_p4 RrC3015_p3 RrC10654_p1 RrC40144_p1 RrC1698_p4 RrC3236_p1 RrC13472_p2 RrC10401_p3 RrC4732_p1 RrC6107_p3 RrC7631_p2 RrC20821_p1 RrC10935_p1 RrC4069_p2 RrC21753_p1 RrC364_p3 RrC8247_p3 RrC17472_p1 RrC4153_p2 RrC4439_p2 RrC33_p9
RrC9502_p1 RrC291_p4 RrC3333_p3 RrC2978_p4 RrC3633_p1 RrC647_p2 RrC11855_p1 RrC13679_p1 RrC14207_p1 RrC246_p2 RrC18811_p1 RrC19442_p1 RrC4758_p2 RrC164_p6 RrC1049_p1 RrC8663_p2 RrC1835_p1 RrC7127_p2 RrC6457_p1 RrC11259_p2 RrC357_p9 RrC13582_p1 RrC7303_p1 RrC1326_p2 RrC54_p5
RrC292_p5 RrC8564_p3 RrC9791_p2 RrC563_p2 RrC1561_p3 RrC5907_p1 RrC1757_p5 RrC8554_p1 RrC8244_p1 RrC1904_p5 RrC8729_p1 RrC130_p4 RrC29602_p1 RrC4184_p2 RrC499_p5 RrC2093_p4 RrC6639_p2 RrC5135_p3 RrC12335_p1 RrC397_p4 RrC1865_p1 RrC11282_p2 RrC437_p1 RrC2068_p4 RrC4438_p2
RrC6664_p3 RrC6818_p1 RrC4_p23 RrC18961_p2 RrC1280_p5 RrC6810_p2 RrC10405_p1 RrC3579_p2 RrC3273_p4 RrC40156_p1 RrC15765_p2 RrC668_p1 RrC12645_p2 RrC3181_p2 RrC18649_p1 RrC288_p9 RrC3718_p3 RrC1709_p3 RrC2055_p6 RrC5383_p1 RrC11937_p2 RrC7_p13 RrC1150_p2 RrC3178_p2 RrC18537_p1
RrC7817_p2 RrC1627_p3 RrC3183_p1 RrC1029_p2 RrC13259_p2 RrC8355_p1 RrC7516_p2 RrC1310_p5 RrC2218_p3 RrC6448_p1 RrC6487_p2 RrC2445_p5 RrC5674_p1 RrC1432_p5 RrC530_p5 RrC1252_p2 RrC14433_p1 RrC5545_p2 RrC63447_p1 RrC2249_p3 RrC2108_p4 RrC5147_p2 RrC1388_p3 RrC39065_p1 RrC4662_p1
RrC218_p1 RrC11971_p1 RrC5582_p1 RrC15589_p1 RrC158_p5 RrC892_p1 RrC1383_p5 RrC19479_p1 RrC5295_p2 RrC3162_p1 RrC2989_p1 RrC16422_p2 RrC6508_p4 RrC111_p3 RrC2393_p5 RrC246_p5 RrC6463_p4 RrC8224_p1 RrC2615_p1 RrC25524_p1 RrC1930_p4 RrC18282_p1 RrC586_p3 RrC7770_p3 RrC9802_p2
RrC7270_p2 RrC1795_p4 RrC2535_p3 RrC1819_p1 RrC14648_p1 RrC11574_p3 RrC14200_p1 RrC456_p7 RrC2073_p3 RrC34630_p1 RrC916_p4 RrC4797_p1 RrC2619_p1 RrC15031_p2 RrC13547_p1 RrC5400_p3 RrC2556_p2 RrC356_p4 RrC26193_p2 RrC595_p5 RrC10008_p1 RrC48_p2 RrC10101_p1 RrC10347_p1 RrC6480_p3
RrC13671_p1 RrC3668_p2 RrC202_p1 RrC243_p1 RrC876_p4 RrC9046_p2 RrC21540_p1 RrC16491_p1 RrC211_p4 RrC1531_p6 RrC28757_p2 RrC1313_p4 RrC10438_p2 RrC4236_p4 RrC3816_p3 RrC3074_p2 RrC1115_p4 RrC5225_p1 RrC6244_p1 RrC340_p9 RrC4995_p1 RrC10678_p1 RrC15776_p1 RrC15661_p1 RrC29005_p1
RrC8905_p3 RrC7213_p1 RrC4823_p2 RrC6975_p1 RrC13554_p2 RrC498_p3 RrC3487_p2 RrC637_p3 RrC4613_p2 RrC2123_p2 RrC11100_p2 RrC12857_p1 RrC14514_p1 RrC6078_p1 RrC2542_p3 RrC4289_p2 RrC1300_p1 RrC2283_p3 RrC19905_p1 RrC13873_p1 RrC9866_p1 RrC1490_p5 RrC12045_p1 RrC487_p1 RrC3431_p2
RrC1657_p3 RrC2582_p2 RrC7573_p1 RrC283_p7 RrC7474_p1 RrC16317_p1 RrC1412_p2 RrC1051_p5 RrC7580_p2 RrC1150_p3 RrC2063_p1 RrC354_p3 RrC48_p9 RrC651_p2 RrC8780_p1 RrC8311_p1 RrC6400_p1 RrC26765_p1 RrC34824_p1 RrC15317_p1 RrC18310_p1 RrC980_p1 RrC4187_p1 RrC5958_p1 RrC6537_p1
RrC9672_p2 RrC5201_p1 RrC8150_p2 RrC235_p5 RrC636_p4 RrC325_p4 RrC733_p2 RrC16107_p1 RrC11615_p1 RrC1198_p6 RrC269_p3 RrC10585_p2 RrC468_p2 RrC7610_p3 RrC37965_p1 RrC1117_p4 RrC425_p10 RrC16302_p1 RrC7837_p2 RrC1192_p4 RrC4483_p4 RrC249_p8 RrC7_p15 RrC1121_p6 RrC31903_p1
RrC27312_p1 RrC11552_p2 RrC23803_p1 RrC8334_p1 RrC345_p2 RrC809_p3 RrC1682_p6 RrC15786_p1 RrC4393_p3 RrC18791_p1 RrC1477_p1 RrC397_p5 RrC6323_p1 RrC291_p3 RrC5374_p1 RrC38_p15 RrC7552_p1 RrC1364_p5 RrC87_p16 RrC246_p4 RrC6915_p1 RrC4518_p1 RrC13064_p2 RrC2713_p1 RrC5979_p3
RrC284_p3 RrC2447_p1 RrC128_p2 RrC5845_p1 RrC1756_p1 RrC6409_p2 RrC3388_p1 RrC102_p6 RrC6071_p2 RrC82_p3 RrC18255_p2 RrC5259_p3 RrC174_p9 RrC40_p10 RrC796_p4 RrC1049_p6 RrC653_p4 RrC9682_p2 RrC3058_p1 RrC21930_p1 RrC2092_p5 RrC21263_p1 RrC2181_p6 RrC1357_p2 RrC7337_p1
RrC12803_p2 RrC1735_p2 RrC17964_p1 RrC64_p2 RrC1289_p3 RrC11723_p1 RrC8581_p2 RrC6106_p2 RrC244_p4 RrC411_p2 RrC4847_p2 RrC901_p8 RrC701_p3 RrC1746_p1 RrC17717_p1 RrC12480_p1 RrC16193_p2 RrC4491_p3 RrC15555_p1 RrC792_p8 RrC522_p2 RrC1605_p2 RrC16758_p2 RrC3144_p4 RrC13466_p3
RrC4660_p2 RrC4122_p3 RrC1_p16 RrC5230_p1 RrC6480_p2 RrC1980_p7 RrC11708_p2 RrC7138_p1 RrC20897_p1 RrC7181_p1 RrC2694_p4 RrC13634_p1 RrC4143_p3 RrC6517_p1 RrC1886_p6 RrC824_p5 RrC2397_p4 RrC9587_p1 RrC451_p9 RrC2053_p3 RrC9439_p1 RrC1427_p1 RrC3507_p2 RrC3106_p1 RrC1195_p1
RrC17316_p1 RrC4497_p1 RrC365_p7 RrC5553_p1 RrC1252_p3 RrC776_p5 RrC25694_p1 RrC6102_p4 RrC3809_p4 RrC10490_p1 RrC8378_p3 RrC102_p4 RrC35538_p1 RrC3923_p4 RrC1729_p3 RrC4871_p2 RrC753_p3 RrC2604_p3 RrC6929_p2 RrC2059_p5 RrC21220_p1 RrC9715_p1 RrC2001_p2 RrC1574_p3 RrC47_p10
RrC4774_p1 RrC3988_p1 RrC601_p5 RrC3242_p2 RrC2184_p1 RrC18805_p1 RrC1650_p2 RrC7671_p1 RrC17203_p1 RrC68_p2 RrC2651_p1 RrC7470_p1 RrC1555_p4 RrC174_p4 RrC2024_p3 RrC470_p5 RrC380_p10 RrC11431_p1 RrC25550_p1 RrC4700_p2 RrC13554_p1 RrC10173_p1 RrC1153_p6 RrC2407_p5 RrC228_p10
RrC2003_p3 RrC908_p5 RrC801_p4 RrC4039_p3 RrC1033_p1 RrC860_p1 RrC209_p4 RrC6808_p4 RrC3062_p3 RrC3898_p1 RrC2039_p1 RrC14546_p1 RrC5408_p2 RrC270_p3 RrC6722_p1 RrC1836_p6 RrC2945_p3 RrC2381_p2 RrC13_p10 RrC8678_p2 RrC17138_p2 RrC289_p6 RrC1495_p3 RrC23916_p1 RrC1911_p5
RrC27218_p1 RrC3384_p1 RrC1431_p3 RrC3859_p1 RrC4917_p3 RrC8179_p1 RrC1333_p5 RrC11415_p1 RrC7452_p1 RrC8427_p2 RrC9429_p2 RrC251_p2 RrC4824_p1 RrC3264_p1 RrC7_p8 RrC5405_p1 RrC842_p10 RrC16073_p1 RrC32_p8 RrC33619_p1 RrC13522_p1 RrC121_p4 RrC15544_p1 RrC31010_p1 RrC3373_p1
RrC11084_p1 RrC417_p7 RrC13205_p1 RrC1071_p2 RrC1117_p1 RrC17992_p1 RrC21587_p1 RrC87_p13 RrC4939_p3 RrC27801_p1 RrC15281_p2 RrC7941_p3 RrC209_p5 RrC16188_p2 RrC5392_p2 RrC6315_p1 RrC405_p1 RrC946_p1 RrC3353_p2 RrC1369_p2 RrC1804_p4 RrC10993_p1 RrC1236_p2 RrC165_p4 RrC29774_p1
RrC2993_p2 RrC8063_p1 RrC938_p6 RrC1959_p4 RrC5980_p1 RrC9573_p1 RrC47211_p1 RrC17675_p1 RrC11426_p1 RrC27441_p1 RrC298_p2 RrC132_p2 RrC143_p5 RrC8776_p1 RrC666_p5 RrC533_p3 RrC58852_p1 RrC11222_p3 RrC760_p6 RrC9898_p1 RrC5585_p3 RrC3230_p1 RrC40370_p1 RrC16425_p2 RrC1284_p7
RrC5063_p2 RrC8009_p1 RrC9588_p1 RrC6010_p2 RrC10457_p1 RrC8129_p2 RrC595_p6 RrC4300_p2 RrC5740_p2 RrC1743_p4 RrC973_p5 RrC7580_p1 RrC7100_p2 RrC5161_p2 RrC1933_p3 RrC12384_p2 RrC6831_p4 RrC7918_p1 RrC2307_p1 RrC8981_p1 RrC4195_p5 RrC2630_p3 RrC2560_p1 RrC6759_p3 RrC7274_p1
RrC18878_p1 RrC117_p1 RrC4395_p1 RrC320_p4 RrC1534_p4 RrC11528_p1 RrC8908_p1 RrC18331_p1 RrC5306_p2 RrC13761_p1 RrC12605_p1 RrC4275_p1 RrC2786_p3 RrC919_p3 RrC16779_p1 RrC29018_p1 RrC953_p3 RrC16497_p1 RrC3508_p2 RrC798_p6 RrC1778_p1 RrC413_p6 RrC488_p3 RrC7904_p1 RrC1501_p4
RrC2232_p2 RrC24061_p1 RrC15916_p1 RrC17419_p1 RrC4658_p1 RrC573_p4 RrC568_p2 RrC16479_p2 RrC11030_p3 RrC13242_p1 RrC8466_p2 RrC1497_p1 RrC2190_p4 RrC34315_p1 RrC7717_p1 RrC14530_p1 RrC14531_p1 RrC4692_p1 RrC21438_p1 RrC8522_p2 RrC5508_p1 RrC2108_p2 RrC2228_p1 RrC3616_p4 RrC7482_p1
RrC8168_p2 RrC426_p8 RrC349_p2 RrC10390_p1 RrC1328_p6 RrC2655_p2 RrC16946_p1 RrC9055_p3 RrC214_p6 RrC639_p2 RrC160_p5 RrC1798_p5 RrC9205_p3 RrC10127_p4 RrC9489_p1 RrC4604_p2 RrC2058_p1 RrC9795_p1 RrC314_p10 RrC5710_p1 RrC2992_p1 RrC11624_p1 RrC1018_p2 RrC12512_p1 RrC21256_p2
RrC143_p6 RrC7472_p2 RrC20376_p1 RrC24199_p1 RrC763_p2 RrC3822_p3 RrC2964_p3 RrC16623_p2 RrC11221_p1 RrC10583_p1 RrC1317_p4 RrC2036_p2 RrC660_p4 RrC70_p12 RrC25463_p1 RrC21319_p1 RrC602_p5 RrC908_p6 RrC419_p4 RrC648_p8 RrC1152_p5 RrC20098_p1 RrC5991_p2 RrC1172_p5 RrC7357_p1
RrC11713_p1 RrC14779_p2 RrC36415_p1 RrC612_p6 RrC1829_p6 RrC2144_p2 RrC2852_p1 RrC4199_p3 RrC9176_p1 RrC299_p3 RrC1128_p6 RrC330_p2 RrC18312_p2 RrC622_p4 RrC6518_p1 RrC151_p13 RrC4270_p6 RrC4967_p3 RrC46_p3 RrC128_p3 RrC3939_p1 RrC11794_p1 RrC20059_p2 RrC11580_p1 RrC1415_p3
RrC195_p1 RrC4618_p1 RrC2615_p3 RrC1077_p3 RrC23567_p1 RrC6461_p1 RrC7852_p4 RrC24_p4 RrC12036_p1 RrC3312_p1 RrC2819_p4 RrC417_p3 RrC5275_p2 RrC3945_p4 RrC11044_p1 RrC2644_p2 RrC809_p4 RrC3346_p2 RrC8758_p1 RrC13382_p1 RrC30783_p1 RrC5966_p1 RrC4782_p3 RrC5541_p4 RrC1243_p1
RrC2356_p2 RrC3379_p2 RrC723_p1 RrC38572_p1 RrC4818_p1 RrC671_p4 RrC3225_p1 RrC66_p5 RrC3020_p2 RrC7783_p2 RrC2973_p4 RrC2418_p3 RrC523_p4 RrC4416_p4 RrC4598_p1 RrC34307_p1 RrC20729_p1 RrC12835_p1 RrC2306_p1 RrC9631_p1 RrC187_p6 RrC469_p2 RrC29242_p1 RrC18221_p1 RrC4252_p2
RrC6468_p1 RrC610_p2 RrC776_p6 RrC3707_p2 RrC4565_p5 RrC2870_p1 RrC27713_p1 RrC2506_p1 RrC729_p3 RrC864_p2 RrC1190_p2 RrC7765_p3 RrC613_p3 RrC7008_p1 RrC17518_p2 RrC4074_p1 RrC136_p9 RrC2092_p3 RrC3180_p3 RrC10654_p3 RrC3813_p1 RrC18423_p1 RrC12216_p1 RrC1078_p2 RrC11993_p2
RrC14897_p2 RrC7884_p1 RrC40016_p1 RrC4157_p2 RrC2269_p2 RrC14786_p1 RrC10348_p1 RrC1401_p4 RrC380_p13 RrC2294_p1 RrC14373_p1 RrC8231_p3 RrC527_p6 RrC12555_p1 RrC6374_p1 RrC44_p9 RrC11494_p2 RrC293_p2 RrC5898_p1 RrC53544_p1 RrC19120_p1 RrC5633_p2 RrC663_p3 RrC37080_p1 RrC2088_p1
RrC1837_p2 RrC272_p2 RrC1984_p3 RrC70_p4 RrC622_p2 RrC4526_p2 RrC16083_p1 RrC35293_p1 RrC9633_p1 RrC18955_p1 RrC2688_p1 RrC15407_p1 RrC23904_p1 RrC841_p4 RrC715_p1 RrC1545_p1 RrC283_p10 RrC2467_p2 RrC6078_p2 RrC5521_p1 RrC9648_p1 RrC106_p2 RrC25493_p1 RrC6840_p1 RrC2196_p2
RrC2702_p4 RrC3775_p3 RrC2521_p2 RrC12073_p2 RrC4063_p2 RrC15209_p1 RrC8434_p2 RrC807_p2 RrC4019_p1 RrC17922_p1 RrC2983_p1 RrC5296_p3 RrC5139_p1 RrC31098_p1 RrC840_p7 RrC765_p1 RrC11628_p1 RrC33142_p1 RrC21122_p1 RrC2972_p4 RrC5662_p1 RrC4249_p1 RrC1073_p2 RrC24825_p1 RrC7839_p1
RrC6214_p1 RrC1334_p6 RrC859_p3 RrC28584_p1 RrC1615_p4 RrC502_p5 RrC5376_p3 RrC2126_p3 RrC34245_p1 RrC11800_p1 RrC1432_p2 RrC6603_p1 RrC7014_p1 RrC7996_p1 RrC4805_p1 RrC33670_p1 RrC15097_p2 RrC21418_p1 RrC565_p7 RrC7288_p2 RrC173_p12 RrC324_p1 RrC8720_p1 RrC8545_p2 RrC1719_p4
RrC584_p10 RrC14269_p1 RrC5874_p1 RrC8307_p1 RrC19508_p1 RrC9818_p1 RrC781_p2 RrC14592_p1 RrC98_p8 RrC4391_p1 RrC6361_p3 RrC20059_p1 RrC2545_p3 RrC17472_p2 RrC32694_p1 RrC84_p1 RrC1095_p4 RrC150_p5 RrC12665_p1 RrC3766_p2 RrC34322_p1 RrC694_p2 RrC8943_p2 RrC643_p1 RrC14324_p2
RrC1038_p5 RrC21789_p1 RrC5839_p1 RrC303_p6 RrC20804_p1 RrC3826_p3 RrC15134_p2 RrC32257_p1 RrC7272_p2 RrC3984_p1 RrC25768_p1 RrC17_p9 RrC909_p2 RrC4096_p3 RrC1049_p3 RrC19747_p1 RrC27214_p1 RrC2717_p1 RrC576_p3 RrC1708_p1 RrC1250_p1 RrC1805_p4 RrC8529_p1 RrC430_p6 RrC377_p9

Regulon: RrC9830_p1 targets
